Pyridoxine 5'-phosphate biosynthesis in Dickeya chrysanthemi Ech1591

Class: Cofactor biosynthesis. Proteins placed by automatic annotation (unreviewed entries).

Sub-pathway: pyridoxine 5'-phosphate from D-erythrose 4-phosphate
Step 1 of 5: erythrose-4-phosphate dehydrogenase (EC 1.2.1.72). Genes: epd (Dd1591_0512, C6CJ15)
  D-erythrose 4-phosphate + NAD(+) + H2O = 4-phospho-D-erythronate + NADH + 2 H(+) [RHEA:12056]
Step 2 of 5: 4-phosphoerythronate dehydrogenase (EC 1.1.1.290). Genes: pdxB (Dd1591_1366, C6CEB8)
  4-phospho-D-erythronate + NAD(+) = (R)-3-hydroxy-2-oxo-4-phosphooxybutanoate + NADH + H(+) [RHEA:18829]
Step 3 of 5: phosphoserine transaminase (EC 2.6.1.52). Genes: serC (Dd1591_2342, C6CK68)
  4-(phosphooxy)-L-threonine + 2-oxoglutarate = (R)-3-hydroxy-2-oxo-4-phosphooxybutanoate + L-glutamate [RHEA:16573]
  O-phospho-L-serine + 2-oxoglutarate = 3-phosphooxypyruvate + L-glutamate [RHEA:14329]
Step 4 of 5: 4-hydroxythreonine-4-phosphate dehydrogenase (EC 1.1.1.262). Genes: pdxA (Dd1591_0564, C6CJ67)
  4-(phosphooxy)-L-threonine + NAD(+) = 3-amino-2-oxopropyl phosphate + CO2 + NADH [RHEA:32275]
Step 5 of 5: pyridoxine 5'-phosphate synthase (EC 2.6.99.2). Genes: pdxJ (Dd1591_1071, C6CNM3)
  3-amino-2-oxopropyl phosphate + 1-deoxy-D-xylulose 5-phosphate = pyridoxine 5'-phosphate + phosphate + 2 H2O + H(+) [RHEA:15265]
